A KEGG organism pathway
Organism: Flavobacterium indicum (Prokaryotes > Bacteria > Bacteroidota > Flavobacterium)
Derived from the reference map by orthology, which does not show that the pathway is active here.

Genes
  KQS_02305: Glycoside hydrolase family 20 [K12373; EC 3.2.1.52]
  KQS_02290: Glycoside hydrolase precursor family 2 [K01192; EC 3.2.1.25]
  KQS_02300: Asparaginase 2 [K01444; EC 3.5.1.26]

The pathway described above: Lysosome - Flavobacterium indicum
KEGG pathway fin04142
Class: Cellular Processes > Transport and catabolism
